AALP_AA8G295900 targets
Arabis alpina, PlantRegMap

Method: promoter motif matches that lie in conserved elements or pass the FunTFBS conservation filter

Targets with a functional binding site (FunTFBS) (44):
AALP_AA1G107300, AALP_AA1G283100, AALP_AA1G287900, AALP_AA1G327900, AALP_AA2G126100, AALP_AA2G136000, AALP_AA2G164400, AALP_AA2G208000, AALP_AA2G236200, AALP_AA2G247800, AALP_AA3G030100, AALP_AA3G144800, AALP_AA3G151200, AALP_AA3G249600, AALP_AA4G099800, AALP_AA4G103600, AALP_AA4G192900, AALP_AA4G193000, AALP_AA4G207400, AALP_AA4G225400, AALP_AA5G040600, AALP_AA5G093600, AALP_AA5G103500, AALP_AA5G198800, AALP_AA5G198900,
AALP_AA5G238900, AALP_AA5G268000, AALP_AA6G011100, AALP_AA6G011200, AALP_AA6G217900, AALP_AA6G241100, AALP_AA8G074200, AALP_AA8G092600, AALP_AA8G144100, AALP_AA8G167200, AALP_AA8G168100, AALP_AA8G208400, AALP_AA8G306300, AALP_AA8G346800, AALP_AA8G346900, AALP_AA8G361200, AALP_AA8G435600, AALP_AAs44589U000200, AALP_AAs55560U000800

Targets with a motif in a conserved element (184):
AALP_AA1G199400, AALP_AAs42393U000600, AALP_AA8G308400, AALP_AA7G160000, AALP_AA8G452500, AALP_AA5G146100, AALP_AA3G058800, AALP_AA6G242200, AALP_AA6G057400, AALP_AA7G258400, AALP_AA8G343600, AALP_AA7G102400, AALP_AA3G279500, AALP_AA6G330500, AALP_AA7G022200, AALP_AA7G021200, AALP_AA6G286000, AALP_AA8G167100, AALP_AA7G069400, AALP_AA2G128200, AALP_AA8G116200, AALP_AA7G098000, AALP_AA2G148900, AALP_AA2G216100, AALP_AA7G015600,
AALP_AA1G230600, AALP_AA7G046400, AALP_AA8G293200, AALP_AA1G157100, AALP_AA8G446600, AALP_AA3G134900, AALP_AA6G299100, AALP_AA5G178500, AALP_AA4G028600, AALP_AA4G215300, AALP_AA8G173400, AALP_AA8G361900, AALP_AA2G251600, AALP_AA1G271700, AALP_AA5G205000, AALP_AA6G210100, AALP_AA6G343600, AALP_AA2G253300, AALP_AA5G293500, AALP_AA2G047100, AALP_AA2G195400, AALP_AA3G103500, AALP_AA2G106800, AALP_AA1G218000, AALP_AA3G017600,
AALP_AA7G026800, AALP_AA7G221600, AALP_AA8G205000, AALP_AA5G272100, AALP_AA2G202500, AALP_AA2G065600, AALP_AA4G225300, AALP_AA6G172400, AALP_AA8G494500, AALP_AA5G148000, AALP_AA1G200700, AALP_AA7G070600, AALP_AA8G131100, AALP_AA4G029400, AALP_AA6G303700, AALP_AA7G021100, AALP_AAs39056U000200, AALP_AA8G315400, AALP_AA6G240400, AALP_AA5G017000, AALP_AA3G126500, AALP_AA5G121500, AALP_AA2G073500, AALP_AA8G299800, AALP_AA8G288400,
AALP_AA8G409900, AALP_AA1G007000, AALP_AA3G011800, AALP_AA4G188400, AALP_AA4G048900, AALP_AA8G362000, AALP_AA4G175400, AALP_AA1G238200, AALP_AA8G221900, AALP_AA4G174300, AALP_AA4G213700, AALP_AA2G260600, AALP_AA7G047600, AALP_AA5G273300, AALP_AA3G310700, AALP_AA5G111100, AALP_AA1G151300, AALP_AA1G320100, AALP_AA1G197000, AALP_AA8G122100, AALP_AA6G175100, AALP_AA4G195500, AALP_AAs39363U000100, AALP_AA3G293800, AALP_AA6G157600,
AALP_AA6G284100, AALP_AA3G315700, AALP_AA1G188300, AALP_AA2G202400, AALP_AA4G157600, AALP_AA1G331800, AALP_AA3G166800, AALP_AA3G359900, AALP_AA3G375000, AALP_AAs58904U000200, AALP_AAs45060U000200, AALP_AA1G176900, AALP_AA2G021000, AALP_AA8G083700, AALP_AA7G213800, AALP_AA6G291500, AALP_AA1G189100, AALP_AA1G280700, AALP_AA8G491100, AALP_AA2G199200, AALP_AA4G213300, AALP_AA8G369900, AALP_AA1G149600, AALP_AA6G288800, AALP_AA2G047000,
AALP_AA7G015200, AALP_AA1G198800, AALP_AA1G318600, AALP_AA4G107200, AALP_AA8G367300, AALP_AA3G127700, AALP_AA1G259700, AALP_AA1G166600, AALP_AA8G260400, AALP_AA2G125800, AALP_AA2G128500, AALP_AA6G083900, AALP_AA2G131800, AALP_AA1G188000, AALP_AAs39002U000400, AALP_AA2G071300, AALP_AA8G364700, AALP_AA7G234900, AALP_AA1G202300, AALP_AAs65934U000800, AALP_AA6G210200, AALP_AA4G085300, AALP_AA1G134000, AALP_AAs59482U000500, AALP_AA3G010700,
AALP_AA3G170100, AALP_AA5G000100, AALP_AA6G164800, AALP_AA7G041000, AALP_AA1G069100, AALP_AA4G148000, AALP_AA8G260500, AALP_AA8G409100, AALP_AA2G149000, AALP_AA8G367200, AALP_AA1G000200, AALP_AA3G360500, AALP_AA1G250500, AALP_AA7G108800, AALP_AA3G062600, AALP_AA3G170000, AALP_AA3G191200, AALP_AAs59482U000400, AALP_AA4G232300, AALP_AA7G205800, AALP_AA1G347400, AALP_AA3G137200, AALP_AA2G103100, AALP_AA8G222000, AALP_AA1G259800,
AALP_AA3G366000, AALP_AA7G263500, AALP_AA5G094000, AALP_AA7G242700, AALP_AA3G211500, AALP_AA6G226900, AALP_AA6G204500, AALP_AA8G498300, AALP_AA3G339500
